L-tryptophan degradation via kynurenine pathway in Leisingera methylohalidivorans DSM 14336

Class: Amino-acid degradation. Proteins placed by automatic annotation (unreviewed entries).

Sub-pathway: L-kynurenine from L-tryptophan
Step 1 of 2: tryptophan 2,3-dioxygenase (EC 1.13.11.11). Genes: kynA (METH_12355, V9VWW0)
  L-tryptophan + O2 = N-formyl-L-kynurenine [RHEA:24536]
